L-threonine biosynthesis in Hydrogenobacter thermophilus TK-6

Class: Amino-acid biosynthesis. Proteins placed by automatic annotation (unreviewed entries).

Sub-pathway: L-threonine from L-aspartate
Step 1 of 5: aspartate kinase (EC 2.7.2.4). Genes: lysC (HTH_0440, D3DGF2)
  L-aspartate + ATP = 4-phospho-L-aspartate + ADP [RHEA:23776]
Step 2 of 5: aspartate-semialdehyde dehydrogenase (EC 1.2.1.11). Genes: asd (HTH_0589, D3DGU9)
  L-aspartate 4-semialdehyde + phosphate + NADP(+) = 4-phospho-L-aspartate + NADPH + H(+) [RHEA:24284]
Step 3 of 5: homoserine dehydrogenase (EC 1.1.1.3). Genes: thrA (HTH_0313, D3DG28)
  L-homoserine + NADP(+) = L-aspartate 4-semialdehyde + NADPH + H(+) [RHEA:15761]
Step 4 of 5: homoserine kinase (EC 2.7.1.39). Genes: thrB (HTH_1473, D3DJC1)
  L-homoserine + ATP = O-phospho-L-homoserine + ADP + H(+) [RHEA:13985]
Step 5 of 5: threonine synthase (EC 4.2.3.1). Genes: thrC2 (HTH_1367, D3DJ16)
  O-phospho-L-homoserine + H2O = L-threonine + phosphate [RHEA:10840]
